Organism: Balaenoptera physalus. Proteins placed by automatic annotation (unreviewed entries).

Member: very-long-chain 3-oxoacyl-CoA synthase (EC 2.3.1.199). Genes: ELOVL4 (E2I00_006817, A0A6A1Q883)
  a very-long-chain acyl-CoA + malonyl-CoA + H(+) = a very-long-chain 3-oxoacyl-CoA + CO2 + CoA [RHEA:32727]
Member: [acyl-carrier-protein] S-malonyltransferase (EC 2.3.1.39). Genes: E2I00_002895 (A0A643BZH2)
  holo-[ACP] + malonyl-CoA = malonyl-[ACP] + CoA [RHEA:41792]
Member: very-long-chain (3R)-3-hydroxyacyl-CoA dehydratase (EC 4.2.1.134). Genes: E2I00_007924 (A0A643BSE8), E2I00_014383 (A0A643C1M0), E2I00_012173 (A0A643C6M2), E2I00_013512 (A0A6A1QNZ2)
  a very-long-chain (3R)-3-hydroxyacyl-CoA = a very-long-chain (2E)-enoyl-CoA + H2O [RHEA:45812]
  (3R)-hydroxyhexadecanoyl-CoA = (2E)-hexadecenoyl-CoA + H2O [RHEA:39159]

Pathway: fatty acid biosynthesis (lipid metabolism) in Balaenoptera physalus.
